A KEGG organism pathway
Organism: Ovis aries (sheep) (Eukaryotes > Animals > Mammals > Artiodactyla)
Projected from a reference pathway through KEGG orthologs, so not all of it need apply to this organism.

## Interactions and regulation (reference wiring, genes placed by orthology)
  TSHB/CGA activates TSHR.
  TSHR activates GNAS/101102411 [GNAS] and GNAQ.
  GNAQ activates PLCB1 group (PLCB1, PLCB4, PLCB2, PLCB3).
  PLCB1 group activates Diacylglycerol and D-myo-Inositol 1,4,5-trisphosphate.
  D-myo-Inositol 1,4,5-trisphosphate activates ITPR1/ITPR2/ITPR3.
  Diacylglycerol activates PRKCA/PRKCB/PRKCG.
  PRKCA/PRKCB/PRKCG activates PAX8 and CREB1 group (CREB1, ATF2, ATF4, CREB3L4, CREB3L2, CREB3L3, CREB3L1, CREB3, CREB5, ATF6B).
  CREB1 group induces expression of TG.
  PAX8 induces expression of TG.
  GNAS/101102411 [GNAS] activates ADCY1 group (ADCY1, ADCY2, ADCY3, ADCY4, ADCY5, ADCY6, ADCY7, ADCY8, ADCY9).
  ADCY1 group activates 3',5'-Cyclic AMP.
  3',5'-Cyclic AMP activates PRKACB/PRKACA.
  PRKACB/PRKACA activates PAX8 and CREB1 group.
  ASGR2/101116157 [ASGR1] binds TG.
  DUOXA2 activates DUOX2/DUOX1.
  3-Iodo-L-tyrosine binds TG.
  3,5-Diiodo-L-tyrosine binds TG.
  Triiodothyronine binds TG.
  Thyroxine binds TG.
  LRP2 binds TG.

## Genes
  GSR (101114416): glutathione reductase, mitochondrial isoform X2 [K00383; EC 1.8.1.7]
  101117153: glutathione reductase-like [K00383; EC 1.8.1.7]
  TPO (105606468): thyroid peroxidase isoform X1 [K00431; EC 1.11.1.8]
  GPX1 (100820742): glutathione peroxidase 1 [K00432; EC 1.11.1.9]
  GPX5 (100913163): epididymal secretory glutathione peroxidase precursor [K00432; EC 1.11.1.9]
  GPX6 (101104098): glutathione peroxidase 6 [K00432; EC 1.11.1.9]
  GPX3 (101104397): glutathione peroxidase 3 [K00432; EC 1.11.1.9]
  GPX2 (101110596): glutathione peroxidase 2 [K00432; EC 1.11.1.9]
  GPX7 (101115673): glutathione peroxidase 7 [K00432; EC 1.11.1.9]
  GPX8 (101116602): probable glutathione peroxidase 8 isoform X1 [K00432; EC 1.11.1.9]
  FXYD2 (114118392): sodium/potassium-transporting ATPase subunit gamma isoform X1 [K01538]
  ATP1A3 (101103751): sodium/potassium-transporting ATPase subunit alpha-3 isoform X2 [K01539; EC 7.2.2.13]
  101118148: sodium/potassium-transporting ATPase subunit alpha-2 isoform X2 [K01539; EC 7.2.2.13]
  101118398: sodium/potassium-transporting ATPase subunit alpha-4 [K01539; EC 7.2.2.13]
  ATP1A1 (443381): sodium/potassium-transporting ATPase subunit alpha-1 [K01539; EC 7.2.2.13]
  ATP1B2 (101103490): sodium/potassium-transporting ATPase subunit beta-2 [K01540]
  ATP1B3 (101107568): sodium/potassium-transporting ATPase subunit beta-3 isoform X2 [K01540]
  ATP1B4 (101113044): protein ATP1B4 isoform X3 [K01540]
  114117245: sodium/potassium-transporting ATPase subunit beta-3-like [K01540]
  114117869: LOW QUALITY PROTEIN: sodium/potassium-transporting ATPase subunit beta-3 [K01540]
  ATP1B1 (443384): sodium/potassium-transporting ATPase subunit beta-1 [K01540]
  PRKCA (101110074): protein kinase C alpha type isoform X1 [K02677; EC 2.7.11.13]
  TSHR (443428): thyrotropin receptor precursor [K04249]
  PRKACB (101108785): cAMP-dependent protein kinase catalytic subunit beta isoform X1 [K04345; EC 2.7.11.11]
  PRKACA (443094): cAMP-dependent protein kinase catalytic subunit alpha [K04345; EC 2.7.11.11]
  ATF4 (100216465): cyclic AMP-dependent transcription factor ATF-4 [K04374]
  ATF2 (101108548): cyclic AMP-dependent transcription factor ATF-2 isoform X1 [K04450]
  101102411: neuroendocrine secretory protein 55 [K04632]
  GNAS (101115640): guanine nucleotide-binding protein G(s) subunit alpha isoforms short isoform X5 [K04632]
  GNAQ (101112295): guanine nucleotide-binding protein G(q) subunit alpha [K04634]
  ITPR1 (101108864): inositol 1,4,5-trisphosphate receptor type 1 isoform X4 [K04958]
  ITPR2 (101113317): inositol 1,4,5-trisphosphate receptor type 2 isoform X2 [K04959]
  ITPR3 (114109674): inositol 1,4,5-trisphosphate receptor type 3 isoform X2 [K04960]
  TSHB (101104284): thyrotropin subunit beta [K05251]
  PLCB1 (101103585): 1-phosphatidylinositol 4,5-bisphosphate phosphodiesterase beta-1 isoform X1 [K05858; EC 3.1.4.11]
  PLCB4 (101106864): 1-phosphatidylinositol 4,5-bisphosphate phosphodiesterase beta-4 isoform X9 [K05858; EC 3.1.4.11]
  PLCB2 (101113074): 1-phosphatidylinositol 4,5-bisphosphate phosphodiesterase beta-2 isoform X1 [K05858; EC 3.1.4.11]
  PLCB3 (101116105): 1-phosphatidylinositol 4,5-bisphosphate phosphodiesterase beta-3 [K05858; EC 3.1.4.11]
  CREB1 (443118): cyclic AMP-responsive element-binding protein 1 isoform X1 [K05870]
  LRP2 (101108200): low density lipoprotein-related protein 2 [K06233]
  ADCY1 (101117327): adenylate cyclase type 1 isoform X1 [K08041; EC 4.6.1.1]
  ADCY2 (101102089): adenylate cyclase type 2 [K08042; EC 4.6.1.1]
  ADCY3 (101108203): adenylate cyclase type 3 isoform X1 [K08043; EC 4.6.1.1]
  ADCY4 (101119139): adenylate cyclase type 4 isoform X1 [K08044; EC 4.6.1.1]
  ADCY5 (105602258): adenylate cyclase type 5 [K08045; EC 4.6.1.1]
  ADCY6 (101105735): adenylate cyclase type 6 isoform X2 [K08046; EC 4.6.1.1]
  ADCY7 (101112667): adenylate cyclase type 7 isoform X7 [K08047; EC 4.6.1.1]
  ADCY8 (101121944): adenylate cyclase type 8 isoform X1 [K08048; EC 4.6.1.1]
  ADCY9 (101122401): adenylate cyclase type 9 [K08049; EC 4.6.1.1]
  CANX (101122273): calnexin isoform X2 [K08054]
  CGA (443538): glycoprotein hormones alpha chain precursor [K08522]
  CREB5 (101112976): cyclic AMP-responsive element-binding protein 5 isoform X2 [K09047]
  CREB3L4 (101107485): cyclic AMP-responsive element-binding protein 3-like protein 4 isoform X2 [K09048]
  CREB3L2 (101108743): cyclic AMP-responsive element-binding protein 3-like protein 2 [K09048]
  CREB3L3 (101113586): cyclic AMP-responsive element-binding protein 3-like protein 3 isoform X1 [K09048]
  CREB3L1 (101113882): cyclic AMP-responsive element-binding protein 3-like protein 1 [K09048]
  CREB3 (101114243): cyclic AMP-responsive element-binding protein 3 [K09048]
  ATF6B (101113631): cyclic AMP-dependent transcription factor ATF-6 beta isoform X2 [K09049]
  PAX8 (101105489): paired box protein 8 [K09293]
  NKX2-1 (101121204): homeobox protein Nkx-2.1 [K09342]
  FOXE1 (101104562): forkhead box protein E [K09398]
  FOXE3 (106990838): forkhead box protein E [K09398]
  HSP90B1 (101111703): endoplasmin isoform X2 [K09487]
  HSPA5 (780447): endoplasmic reticulum chaperone BiP [K09490; EC 5.6.1.10]
  PDIA4 (100037677): protein disulfide-isomerase A4 [K09582; EC 5.3.4.1]
  101116157: asialoglycoprotein receptor 1 isoform X1 [K10063]
  ASGR2 (101115381): asialoglycoprotein receptor 2 [K10064]
  TG (101122868): thyroglobulin [K10809]
  DUOX2 (100462743): dual oxidase 2 precursor [K13411; EC 1.6.3.1, 1.11.1.-]
  DUOX1 (101111972): dual oxidase 1 isoform X1 [K13411; EC 1.6.3.1, 1.11.1.-]
  SLC5A5 (101112315): sodium\/iodide cotransporter isoform X2 [K14385]
  SLC26A4 (101104654): pendrin [K14702]
  ALB (443393): albumin precursor [K16141]
  IYD (101123564): iodotyrosine deiodinase 1 [K17231; EC 1.21.1.1]
  DUOXA2 (100379136): dual oxidase maturation factor 2 [K17232]
  PRKCB (101118410): protein kinase C beta type isoform X1 [K19662; EC 2.7.11.13]
  PRKCG (101116423): protein kinase C gamma type [K19663; EC 2.7.11.13]
  TTR (443389): transthyretin precursor [K20731]
  SERPINA7 (443462): thyroxine-binding globulin [K20734]

The pathway described above: Thyroid hormone synthesis - Ovis aries (sheep)
KEGG pathway oas04918
Class: Organismal Systems > Endocrine system

Thyroid hormones triiodothyronine (T3) and thyroxine (T4) are essential for normal development, growth and metabolic homeostasis in all vertebrates, and synthesized in the thyroid gland. The functional unit of the thyroid gland is the follicle, delimited by a monolayer of thyrocytes. Polarized thyrocytes surround the follicular lumen; with their basal and apical surfaces facing the bloodstream and the lumen, respectively. To synthesize thyroid hormones, thyrocytes take up iodide at their basal side and concentrate it into the lumen. They also secrete in this lumen the specialized protein thyroglobulin (TG) which serves as a store for the hormones. In the follicular lumen oxidation of iodine, iodination of tyrosines (MIT, 3-monoiodotyrosine; DIT, 3,5-diiodotyrosine) and coupling of iodotyrosines takes place on tyrosine residues in TG, resulting in T3 and T4 synthesis. Iodinated TG is resorbed through the apical membrane and degraded to form T3/T4 in lysosomes; the T3/T4 is then secreted through the basal membrane.
